Nucleotide metabolism > purines > ribonucleotide (RN) anabolism > N-succinyl 5-aminoimidazole-4-carboxamide RN synthase
Pisum sativum, MapMan bin assignment (PLAZA 5.0)

Identifier: 6.1.1.7
Parent bin: Nucleotide metabolism > purines > ribonucleotide (RN) anabolism

Genes assigned to this bin (2):
- Psat0s4321g0120
- Psat2g068800
